Organism: Homo sapiens

Predicted complexes listed under this subunit:
1. STYK1, [this subunit] [hu.MAP3]

Subunit: IRF7